Organism: Cupidesulfovibrio liaohensis KPS, genome GCF_031326125.1 (Thermodesulfobacteriota); 10 of 12 orthologous groups of one pathway present.

- CpaA, Flp/Tad pilus assembly peptidase CpaA/TadV (COG4960): KPS_RS15865 (WP_309541116.1, 196 aa)
- CpaB, Flp/Tad pilus assembly protein CpaB/RcpC (COG3745): KPS_RS15860 (WP_309541115.1, 274 aa)
- CpaC, Flp/Tad pilus assembly secretin CpaC/RcpA (COG4964): KPS_RS15855 (WP_309541114.1, 493 aa)
- CpaE, Flp/Tad pilus assembly ATPase CpaE/TadZ, contains N-terminal REC/TadZ_N domain (COG4963): KPS_RS15845 (WP_309541112.1, 481 aa)
- CpaF, Flp/Tad pilus assembly ATPase CpaF/TadA (COG4962): KPS_RS04685 (WP_309542275.1, 317 aa), KPS_RS15840 (WP_223290254.1, 435 aa)
- Flp, Flp/Tad pilus pilin protein Flp (COG3847): KPS_RS15875 (WP_309541117.1, 58 aa)
- TadB, Flp/Tad pilus assembly platform protein TadB (COG4965): KPS_RS15835 (WP_309541111.1, 321 aa)
- TadC, Flp/Tad pilus assembly platform protein TadC (COG2064): KPS_RS15830 (WP_015946363.1, 326 aa)
- TadD, Flp/Tad pilus assembly pilotin TadD, contains TPR repeats (COG5010): KPS_RS03675 (WP_309542087.1, 271 aa)
- TadE, Flp/Tad pilus assembly protein TadE/TadG (TadG includes C-terminal von Willebrand factor A (vWFA) domain) (COG4961): KPS_RS15810 (WP_309541108.1, 162 aa), KPS_RS15815 (WP_309541109.1, 406 aa), KPS_RS15820 (WP_167127407.1, 152 aa)
Not found in this genome: RcpB (COG6008), TadF (COG6007)

Pathway or system: Flp/Tad pili.
